XMP biosynthesis via salvage pathway in Bombilactobacillus mellis

Class: Purine metabolism. Proteins placed by automatic annotation (unreviewed entries).

Sub-pathway: XMP from xanthine
Step 1 of 1: xanthine phosphoribosyltransferase (EC 2.4.2.22). Genes: xpt (JG29_12750, A0A0F4KS22)
  XMP + diphosphate = xanthine + 5-phospho-alpha-D-ribose 1-diphosphate [RHEA:10800]
